A KEGG organism pathway
Organism: Pantoea anthophila (Prokaryotes > Bacteria > Enterobacteria > Pantoea)
The steps and any description are KEGG's general ones. This genome's genes are matched to them by orthology.
Only part of this genome's gene assignments is listed here.

[Reactions]
* L-Glutamate => L-Glutamyl 5-phosphate. ATP + L-Glutamate <=> ADP + L-Glutamyl 5-phosphate (R00239, EC 2.7.2.11). Catalysed by glutamate 5-kinase: proB (OJ965_16915).
* L-Glutamyl 5-phosphate => L-Glutamate 5-semialdehyde. L-Glutamate 5-semialdehyde + Orthophosphate + NADP+ <=> L-Glutamyl 5-phosphate + NADPH + H+ (R03313, EC 1.2.1.41). Catalysed by glutamate-5-semialdehyde dehydrogenase: proA (OJ965_16910).

The pathway described above: Carbapenem biosynthesis - Pantoea anthophila
KEGG pathway pano00332
Class: Metabolism > Biosynthesis of other secondary metabolites
